iMK735 (YeastsModels): Porphyrin and Chlorophyll Metabolism
Organism: Yarrowia lipolytica CLIB122
9 reactions and 9 genes.

- Glycine + H + Succinyl CoA -> 5 Amino 4 oxopentanoate + CO2 + CoA in the mitochondria. 5 aminolevulinate synthase (EC 2.3.1.37), encoded by YALI0C06083g.
- 2 5 Amino 4 oxopentanoate -> H + 2 H2O + Porphobilinogen in the cytosol. porphobilinogen synthase (EC 4.2.1.24), encoded by YALI0F20790g.
- H2O + 4 Porphobilinogen -> Hydroxymethylbilane + 4 Ammonium in the cytosol. hydroxymethylbilane synthase (EC 4.3.1.8), encoded by YALI0F26609g.
- Hydroxymethylbilane -> H2O + Uroporphyrinogen III in the cytosol. uroporphyrinogen III synthase (EC 4.2.1.75), encoded by YALI0F09449g.
- 2 S Adenosyl L methionine + Uroporphyrinogen III -> 2 S Adenosyl L homocysteine + dihydrosirohydrochlorin + H in the cytosol. uroporphyrinogen methyltransferase (EC 2.1.1.107), encoded by YALI0A01133g.
- 4 H + Uroporphyrinogen III -> 4 CO2 + Coproporphyrinogen III in the cytosol. uroporphyrinogen decarboxylase uroporphyrinogen III (EC 4.1.1.37), encoded by YALI0C01716g.
- Coproporphyrinogen III + 2 H + O2 -> 2 CO2 + 2 H2O + Protoporphyrinogen IX in the cytosol. coproporphyrinogen oxidase O2 required (EC 1.3.3.3), encoded by YALI0E29975g.
- 3 O2 + 2 Protoporphyrinogen IX -> 6 H2O + 2 Protoporphyrin in the mitochondria. protoporphyrinogen oxidase mitochondrial (EC 1.3.3.4), encoded by YALI0D23331g.
- Fe2 + Protoporphyrin -> 2 H + Protoheme in the mitochondria. Ferrochelatase mitochondrial (EC 4.99.1.1), encoded by YALI0F19470g.

Genes: YALI0C06083g, YALI0E29975g, YALI0F19470g, YALI0F26609g, YALI0F20790g, YALI0D23331g, YALI0A01133g, YALI0F09449g, YALI0C01716g